One subsystem of EMBL GEMs Chloracidobacterium thermophilum B, a genome-scale metabolic model of Chloracidobacterium thermophilum B: 3 reactions and 4 genes.
The model file names no subsystems; reactions are grouped by the subsystem or pathway that their identifiers have in BiGG, VMH, KEGG or MetaCyc, so a group may be only a fragment of its pathway.

reaction | equation | compartment | EC | gene rule | PMID
Glutamine synthetase | ATP + L-Glutamate + Ammonium → ADP + L-Glutamine + H+ + Phosphate | cytosol | 6.3.1.2 | WP_014100485.1 | -
Glutaminase | L-Glutamine + H2O → L-Glutamate + Ammonium | cytosol | 6.3.5.5 | WP_014100486.1 | -
Glutamate dehydrogenase  NAD | L-Glutamate + H2O + Nicotinamide adenine dinucleotide → 2-Oxoglutarate + H+ + Nicotinamide adenine dinucleotide - reduced + Ammonium | cytosol | 1.4.1.4 | WP_014100559.1 or WP_014101516.1 | -

Subsystem: Glutamate metabolism